Pathway: Phototransduction - fly - Vulpes vulpes (red fox)
KEGG pathway vvp04745
Organism: Vulpes vulpes (red fox) (Eukaryotes > Animals > Mammals > Carnivora)
Projected from a reference pathway through KEGG orthologs, so not all of it need apply to this organism.
Class: Organismal Systems > Sensory system

Interactions and regulation (reference wiring, genes placed by orthology)
- CALM1 group (CALM1, CALML5, CALM2, CALML6, CALML4, CALM3, CALML3, 112927180 [CALM]) binds MYO3B/MYO3A.
- MYO3B/MYO3A binds ACTG1/ACTB.
- GNG13/112922087 [GNAQ] activates PLCB2 group (PLCB2, PLCB3, PLCB4, PLCB1).
- PLCB2 group activates Diacylglycerol and D-myo-Inositol 1,4,5-trisphosphate.
- Diacylglycerol activates PRKCA.
- PRKCA activates TRPC4 by phosphorylation.
- D-myo-Inositol 1,4,5-trisphosphate activates ITPR1.
- Arachidonate activates TRPC4.
- Calcium cation activates PRKCA.
- Calcium cation binds CALM1 group.
- Calcium cation acts indirectly on TRPC4.

Genes
- GRK3 (112923199): beta-adrenergic receptor kinase 2 isoform X1 [K00910; EC 2.7.11.15]
- GRK2 (112924194): beta-adrenergic receptor kinase 1 [K00910; EC 2.7.11.15]
- CALM1 (112907343): calmodulin-1 [K02183]
- CALML5 (112907557): calmodulin-like protein 5 [K02183]
- CALM2 (112915227): calmodulin-2 [K02183]
- CALML6 (112926172): calmodulin-like protein 6 isoform X1 [K02183]
- 112927180: calmodulin-alpha-like [K02183]
- CALML4 (112930936): calmodulin-like protein 4 [K02183]
- CALM3 (112931188): calmodulin-3 [K02183]
- CALML3 (112933710): calmodulin-like protein 3 [K02183]
- PRKCA (112920728): protein kinase C alpha type [K02677; EC 2.7.11.13]
- CAMK2B (112911701): calcium/calmodulin-dependent protein kinase type II subunit beta [K04515; EC 2.7.11.17]
- CAMK2G (112924513): calcium/calmodulin-dependent protein kinase type II subunit gamma isoform X1 [K04515; EC 2.7.11.17]
- CAMK2A (112927337): calcium/calmodulin-dependent protein kinase type II subunit alpha isoform X1 [K04515; EC 2.7.11.17]
- CAMK2D (112931026): calcium/calmodulin-dependent protein kinase type II subunit delta isoform X1 [K04515; EC 2.7.11.17]
- GNG13 (112909060): guanine nucleotide-binding protein G(I)/G(S)/G(O) subunit gamma-13 [K04547]
- 112922087: guanine nucleotide-binding protein G(q) subunit alpha [K04634]
- ITPR1 (112913302): inositol 1,4,5-trisphosphate receptor type 1 [K04958]
- TRPC4 (112918694): transient receptor potential cation channel subfamily C member 4 [K04967]
- ACTG1 (112920888): LOW QUALITY PROTEIN: actin, cytoplasmic 2 [K05692]
- ACTB (112929326): LOW QUALITY PROTEIN: actin, cytoplasmic 1 [K05692]
- PLCB2 (112919942): 1-phosphatidylinositol 4,5-bisphosphate phosphodiesterase beta-2 isoform X1 [K05858; EC 3.1.4.11]
- PLCB3 (112924037): 1-phosphatidylinositol 4,5-bisphosphate phosphodiesterase beta-3 [K05858; EC 3.1.4.11]
- PLCB4 (112930053): 1-phosphatidylinositol 4,5-bisphosphate phosphodiesterase beta-4 isoform X1 [K05858; EC 3.1.4.11]
- PLCB1 (112930054): 1-phosphatidylinositol 4,5-bisphosphate phosphodiesterase beta-1 isoform X1 [K05858; EC 3.1.4.11]
- MYO3B (112916565): myosin-IIIb [K08834; EC 2.7.11.1]
- MYO3A (112931122): myosin-IIIa [K08834; EC 2.7.11.1]
- DAGLB (112909968): sn1-specific diacylglycerol lipase beta isoform X1 [K13806; EC 3.1.1.116]
- DAGLA (112911097): sn1-specific diacylglycerol lipase alpha [K13806; EC 3.1.1.116]
- PPEF2 (112915535): serine/threonine-protein phosphatase with EF-hands 2 [K13807; EC 3.1.3.16]
- PPEF1 (112919131): serine/threonine-protein phosphatase with EF-hands 1 isoform X1 [K13807; EC 3.1.3.16]
